Isopentenyl diphosphate biosynthesis via DXP pathway in Streptomyces mutabilis

Class: Isoprenoid biosynthesis. Proteins placed by automatic annotation (unreviewed entries).

Sub-pathway: isopentenyl diphosphate from 1-deoxy-D-xylulose 5-phosphate
Step 1 of 6: 1-deoxy-D-xylulose-5-phosphate reductoisomerase (EC 1.1.1.267). Genes: dxr (FM21_21545, A0A086MWX9)
  2-C-methyl-D-erythritol 4-phosphate + NADP(+) = 1-deoxy-D-xylulose 5-phosphate + NADPH + H(+) [RHEA:13717]
Step 2 of 6: 2-C-methyl-D-erythritol 4-phosphate cytidylyltransferase (EC 2.7.7.60). Genes: ispD (FM21_28390, A0A086MT87)
  2-C-methyl-D-erythritol 4-phosphate + CTP + H(+) = 4-CDP-2-C-methyl-D-erythritol + diphosphate [RHEA:13429]
Step 3 of 6: 4-(cytidine 5'-diphospho)-2-C-methyl-D-erythritol kinase (EC 2.7.1.148). Genes: ispE (FM21_02745, A0A086N1R6), ispE (FM21_13495, A0A086N7B3)
  4-CDP-2-C-methyl-D-erythritol + ATP = 4-CDP-2-C-methyl-D-erythritol 2-phosphate + ADP + H(+) [RHEA:18437]
Step 4 of 6: 2-C-methyl-D-erythritol 2,4-cyclodiphosphate synthase (EC 4.6.1.12). Genes: ispF (FM21_28385, A0A086MT86)
  4-CDP-2-C-methyl-D-erythritol 2-phosphate = 2-C-methyl-D-erythritol 2,4-cyclic diphosphate + CMP [RHEA:23864]
Step 5 of 6: (E)-4-hydroxy-3-methylbut-2-enyl-diphosphate synthase (flavodoxin) (EC 1.17.7.3). Genes: ispG (FM21_16615, A0A086MUG3), ispG (FM21_21535, A0A086MWX7), ispG (FM21_13620, A0A086N7D4)
  (2E)-4-hydroxy-3-methylbut-2-enyl diphosphate + oxidized [flavodoxin] + H2O + 2 H(+) = 2-C-methyl-D-erythritol 2,4-cyclic diphosphate + reduced [flavodoxin] [RHEA:43604]
Step 6 of 6: 4-hydroxy-3-methylbut-2-enyl diphosphate reductase (EC 1.17.7.4). Genes: ispH (FM21_24325, A0A086MYE1)
  dimethylallyl diphosphate + 2 oxidized [2Fe-2S]-[ferredoxin] + H2O = (2E)-4-hydroxy-3-methylbut-2-enyl diphosphate + 2 reduced [2Fe-2S]-[ferredoxin] + 2 H(+) [RHEA:24825]
  isopentenyl diphosphate + 2 oxidized [2Fe-2S]-[ferredoxin] + H2O = (2E)-4-hydroxy-3-methylbut-2-enyl diphosphate + 2 reduced [2Fe-2S]-[ferredoxin] + 2 H(+) [RHEA:24488]
